Fructose and mannose metabolism in Paeniclostridium sordellii W2948
Subsystem of AGORA2 Paeniclostridium sordellii W2948, a genome-scale metabolic model of Paeniclostridium sordellii W2948, version 2.01. It holds 5 reactions and 5 genes.
Reactions are grouped by the subsystem they have in other AGORA2 strains.

- D-Fructose 1-phosphate <=> Dihydroxyacetone phosphate + D-Glyceraldehyde in the cytoplasm. D-Fructose 1-Phosphate D-Glyceraldehyde-3-Phosphate-Lyase (EC 4.1.2.13), encoded by Paeniclostridium_sordellii_W2948__.RAST.CDS.3016.
- L-fucose <=> L-fuculose in the cytoplasm. L-fucose isomerase (EC 5.3.1.25), encoded by Paeniclostridium_sordellii_W2948__.RAST.CDS.115.
- ATP + L-fuculose => ADP + L-Fuculose 1-phosphate + H+ in the cytoplasm. L-fuculokinase (EC 2.7.1.51), encoded by Paeniclostridium_sordellii_W2948__.RAST.CDS.116.
- H2O + mannotriose (beta-1,4) <=> D-Galactose + Melibiose in the cytoplasm. Alpha-galactosidase (EC 3.2.1.22), encoded by Paeniclostridium_sordellii_W2948__.RAST.CDS.1803.
- D-Mannose 1-phosphate <=> D-Mannose 6-phosphate in the cytoplasm. Phosphomannomutase (EC 5.4.2.8), encoded by Paeniclostridium_sordellii_W2948__.RAST.CDS.2383.